AGORA2 Loktanella vestfoldensis SMR4r: Vitamin B12 metabolism
Organism: Loktanella vestfoldensis SMR4r
28 reactions and 20 genes.
Reactions are grouped by the subsystem they have in other AGORA2 strains.

reaction | equation | compartment | EC | gene rule | PMID
Cobinamide adenyltransferase | ATP + Cobinamide + H+ <=> Adenosyl cobinamide + triphosphate(5-) | cytoplasm | 2.5.1.17 | LOKVESSMR4R_RS01570 | -
Adenosyl cobinamide kinase | Adenosyl cobinamide + ATP => Adenosyl cobinamide phosphate + ADP + H+ | cytoplasm | 2.7.1.156 | LOKVESSMR4R_RS13715 | -
Adenosyl cobinamide phosphate guanyltransferase | Adenosyl cobinamide phosphate + GTP + H+ => Adenosine-GDP-cobinamide + Diphosphate | cytoplasm | 2.7.1.156 | LOKVESSMR4R_RS13715 | -
Adenosylcobalamin 5-phosphate synthase | Adenosine-GDP-cobinamide + N1-(alpha-D-ribosyl)-5,6-dimethylbenzimidazole => Adenosylcobalamin + GMP + H+ | cytoplasm | 3.1.3.73 | LOKVESSMR4R_RS04580 | -
Adenosyl cobinamide kinase (GTP) | Adenosyl cobinamide + GTP => Adenosyl cobinamide phosphate + GDP + H+ | cytoplasm | 2.7.1.156 | LOKVESSMR4R_RS13715 | -
cobaltochelatase | ATP + Co2+ + H2O + Hydrogenobyrinate a,c diamide => ADP + Cob(II)yrinate a,c diamide + 3 H+ + phosphate | cytoplasm | 6.6.1.2 | LOKVESSMR4R_RS05010 or LOKVESSMR4R_RS05000 | -
cob(II)yrinic acid a,c-diamide reductase | 2 Cob(II)yrinate a,c diamide + NADH => 2 Cob(I)yrinate a,c diamide + H+ + NAD+ | cytoplasm | 1.16.8.1 | LOKVESSMR4R_RS00350 | -
cob(I)yrinic acid a,c-diamide adenosyltransferase | ATP + Cob(I)yrinate a,c diamide + H+ => Adenosyl cobyrinate diamide + triphosphate(5-) | cytoplasm | 2.5.1.17 | LOKVESSMR4R_RS01570 | -
adenosylcobyric acid synthase (glutamine-hydrolysing) | Adenosyl cobyrinate diamide + 4 ATP + 4 L-glutamine + 4 H2O => adenosyl-cobyric acid + 4 ADP + 4 L-glutamate + 4 H+ + 4 phosphate | cytoplasm | 6.3.5.10 | LOKVESSMR4R_RS13190 | -
adenosylcobinamide-phosphate synthase | adenosyl-cobyric acid + 1-Aminopropan-2-ol + ATP => Adenosyl cobinamide + ADP + H+ + phosphate | cytoplasm | 6.3.1.10 | LOKVESSMR4R_RS01610 | -
adenosylcobinamide-phosphate synthase | adenosyl-cobyric acid + D-1-Aminopropan-2-ol O-phosphate + ATP => Adenosyl cobinamide phosphate + ADP + H+ + phosphate | cytoplasm | 6.3.1.10 | LOKVESSMR4R_RS01610 | -
precorrin-8X methylmutase | cobalt-precorrin 8 <=> Cobyrinate | cytoplasm | 5.4.1.2 | LOKVESSMR4R_RS01640 | -
Oxygen Independent coproporphyrinogen-III oxidase | 2 S-Adenosyl-L-methionine + Coproporphyrinogen III => 2 CO2 + 2 5-Deoxyadenosine + 2 L-methionine + Protoporphyrinogen IX | cytoplasm | 1.3.99.22 | LOKVESSMR4R_RS06675 | -
Mg-protoporphyrin IX magnesium-lyase | ATP + H2O + magnesium + Protoporphyrin => ADP + 2 H+ + Mg-protoporphyrin IX (iMEO21, iAF692) + phosphate | cytoplasm | 6.6.1.1 | LOKVESSMR4R_RS17995 or LOKVESSMR4R_RS17925 or LOKVESSMR4R_RS17990 | -
precorrin-3B C17-methyltransferase | S-Adenosyl-L-methionine + Precorrin 3B => S-Adenosyl-L-homocysteine + 3 H+ + Precorrin 4 | cytoplasm | 2.1.1.131 | LOKVESSMR4R_RS01655 | -
S adenosyl L methionine precorrin 1 C methyltransferase | S-Adenosyl-L-methionine + Precorrin 1 <=> S-Adenosyl-L-homocysteine + dihydrosirohydrochlorin | cytoplasm | - | LOKVESSMR4R_RS05775 or LOKVESSMR4R_RS06310 | -
S adenosyl L methionine uroporphyrinogen III C methyltransferase | S-Adenosyl-L-methionine + Uroporphyrinogen III <=> S-Adenosyl-L-homocysteine + H+ + Precorrin 1 | cytoplasm | - | LOKVESSMR4R_RS06310 or LOKVESSMR4R_RS05775 | -
precorrin-2 C20-methyltransferase | S-Adenosyl-L-methionine + dihydrosirohydrochlorin => S-Adenosyl-L-homocysteine + H+ + Precorrin 3 A | cytoplasm | 2.1.1.130 | LOKVESSMR4R_RS01650 | -
sirohydrochlorin dehydrogenase (NAD) | dihydrosirohydrochlorin + NAD+ => H+ + NADH + sirohydrochlorin | cytoplasm | 1.3.1.76, 2.1.1.107 | - | -
sirohydrochlorin cobaltochelatase, irreversible | Co2+ + sirohydrochlorin => cobalt-precorrin 2 + H+ | cytoplasm | 4.99.1.3 | LOKVESSMR4R_RS01635 | -
precorrin-2 C20-methyltransferase | S-Adenosyl-L-methionine + cobalt-precorrin 2 => S-Adenosyl-L-homocysteine + cobalt-precorrin 3 + H+ | cytoplasm | 2.1.1.130 | LOKVESSMR4R_RS01650 | -
precorrin-3B C17-methyltransferase | S-Adenosyl-L-methionine + cobalt-precorrin 3 => S-Adenosyl-L-homocysteine + cobalt-precorrin 4 | cytoplasm | 2.1.1.131 | LOKVESSMR4R_RS01655 | -
precorrin-4 C11-methyltransferase | S-Adenosyl-L-methionine + cobalt-precorrin 4 => S-Adenosyl-L-homocysteine + cobalt-precorrin 5 + H+ | cytoplasm | 2.1.1.133 | LOKVESSMR4R_RS01660 | -
sirohydrochlorin ferrochelatase | Fe2+ + sirohydrochlorin => 3 H+ + Siroheme | cytoplasm | 2.1.1.107, 1.3.1.76, 4.99.1.4 | LOKVESSMR4R_RS05775 | -
precorrin-4 C11-methyltransferase | S-Adenosyl-L-methionine + Precorrin 4 => S-Adenosyl-L-homocysteine + H+ + Precorrin 5 | cytoplasm | 2.1.1.133 | LOKVESSMR4R_RS01660 | -
precorrin-8X methylmutase | H+ + Precorrin 8 => Hydrogenobyrinate | cytoplasm | 5.4.1.2 | LOKVESSMR4R_RS01640 | -
alpha-ribazole 5-phosphate phosphatase | N1-(5-Phospho-alpha-D-ribosyl)-5,6-dimethylbenzimidazole + H2O => phosphate + N1-(alpha-D-ribosyl)-5,6-dimethylbenzimidazole | cytoplasm | 3.1.3.- | - | -
threonine-phosphate decarboxylase | H+ + L-Threonine O-3-phosphate => D-1-Aminopropan-2-ol O-phosphate + CO2 | cytoplasm | 4.1.1.81 | LOKVESSMR4R_RS01615 | -

Genes: LOKVESSMR4R_RS13715, LOKVESSMR4R_RS01610, LOKVESSMR4R_RS13190, LOKVESSMR4R_RS04580, LOKVESSMR4R_RS01570, LOKVESSMR4R_RS05010, LOKVESSMR4R_RS05000, LOKVESSMR4R_RS01650, LOKVESSMR4R_RS01655, LOKVESSMR4R_RS01660, LOKVESSMR4R_RS01640, LOKVESSMR4R_RS06675, LOKVESSMR4R_RS00350, LOKVESSMR4R_RS17995, LOKVESSMR4R_RS17925, LOKVESSMR4R_RS17990, LOKVESSMR4R_RS05775, LOKVESSMR4R_RS06310, LOKVESSMR4R_RS01635, LOKVESSMR4R_RS01615